Traes_6DS_2B2F9C290 targets (part 12 of 14)
Triticum aestivum, PlantRegMap

Genes with the motif in their promoter, continued:
Traes_5DS_BEBF18ED8, Traes_5DS_BEC4270EB, Traes_5DS_BF957F0AF, Traes_5DS_BFE49252D1, Traes_5DS_C06FE6037, Traes_5DS_C12EE1942, Traes_5DS_C16C07DD1, Traes_5DS_C53497323, Traes_5DS_C679D8A26, Traes_5DS_C739690E2, Traes_5DS_C7FABC0A3, Traes_5DS_C84B93BE4, Traes_5DS_C9EC49303, Traes_5DS_CA1B6C93A, Traes_5DS_CCC7123EC, Traes_5DS_CD764C0AC, Traes_5DS_CD7835DE8, Traes_5DS_D0B07B188, Traes_5DS_D1BE8115F, Traes_5DS_D27898B48, Traes_5DS_D3D2DEBD9, Traes_5DS_D4F07976C, Traes_5DS_D57971ADE, Traes_5DS_D6BA513B4, Traes_5DS_D7146A168,
Traes_5DS_D7B7054DB1, Traes_5DS_D83DEA9B0, Traes_5DS_D863512AE, Traes_5DS_D90F8549E, Traes_5DS_DA324AE92, Traes_5DS_DB6C445EB, Traes_5DS_DBCD62DF1, Traes_5DS_DE0CBA02C, Traes_5DS_DE2C70E4C, Traes_5DS_DE976CF9A, Traes_5DS_DEAAAEFB7, Traes_5DS_DECAA37DD, Traes_5DS_DEDFB839A, Traes_5DS_DEFCEE0BB, Traes_5DS_DFB392B4E, Traes_5DS_DFFC6BA30, Traes_5DS_E4259DEC1, Traes_5DS_E47DDEE72, Traes_5DS_E58EBABFD, Traes_5DS_E5971A8AB, Traes_5DS_E6DA4191C, Traes_5DS_E6E053051, Traes_5DS_E82950B9C, Traes_5DS_E8A278418, Traes_5DS_E926DC301,
Traes_5DS_E9FD09B0F, Traes_5DS_EAB7B205B, Traes_5DS_EC1DE283F, Traes_5DS_EC5F01790, Traes_5DS_ED5D9E7C8, Traes_5DS_EEC7B4413, Traes_5DS_EF247BD30, Traes_5DS_F020FB507, Traes_5DS_F0F27610C, Traes_5DS_F2FEE3642, Traes_5DS_F4C284210, Traes_5DS_F4C2842101, Traes_5DS_F59D340A9, Traes_5DS_F7C4C2EC0, Traes_5DS_F8D323D4D, Traes_5DS_F94399FC2, Traes_5DS_FA97EBA45, Traes_5DS_FD0D30583, Traes_6AL_00EDAC7DB, Traes_6AL_01081953F, Traes_6AL_0322EAB45, Traes_6AL_032B203F2, Traes_6AL_038992367, Traes_6AL_03D00DB3C, Traes_6AL_04E62B183,
Traes_6AL_057F5B8EA, Traes_6AL_05B2D9EA7, Traes_6AL_0681B2C3D, Traes_6AL_077524EE1, Traes_6AL_088483FFC, Traes_6AL_0972B17B9, Traes_6AL_0984C983E, Traes_6AL_0A83F4D11, Traes_6AL_0AFFB6EB0, Traes_6AL_0B45BE15F, Traes_6AL_0BCC7C4C8, Traes_6AL_0D716AAE0, Traes_6AL_0DBCD91FC, Traes_6AL_0E17312C4, Traes_6AL_0ECED9E24, Traes_6AL_0ECED9E241, Traes_6AL_0ECED9E242, Traes_6AL_0ED2DDDAC, Traes_6AL_0EFC872C1, Traes_6AL_13BC97E04, Traes_6AL_149A16A84, Traes_6AL_153804A7F, Traes_6AL_156F4EF12, Traes_6AL_162369211, Traes_6AL_166BD3BEC,
Traes_6AL_168121E7E, Traes_6AL_16AF58089, Traes_6AL_16FFD5197, Traes_6AL_17CF7608B, Traes_6AL_17DCD487C, Traes_6AL_1803AA65B, Traes_6AL_182AC0B59, Traes_6AL_182D2F90F, Traes_6AL_18DD66CE7, Traes_6AL_18EFECE1A, Traes_6AL_19F5256BF, Traes_6AL_1A07854E2, Traes_6AL_1AB37C53C, Traes_6AL_1AF0391B3, Traes_6AL_1B43FE620, Traes_6AL_1C01A8B0A, Traes_6AL_1CFBCA031, Traes_6AL_1DC152BCD, Traes_6AL_1F3D8B768, Traes_6AL_1F81F2854, Traes_6AL_2017727C4, Traes_6AL_20522C017, Traes_6AL_215C7B97E1, Traes_6AL_21E4666D0, Traes_6AL_227E3BA44,
Traes_6AL_227E3BA441, Traes_6AL_22C47FA58, Traes_6AL_2322F24EC, Traes_6AL_2388FE454, Traes_6AL_239E9E22F, Traes_6AL_23B52547C, Traes_6AL_250912967, Traes_6AL_25B372525, Traes_6AL_25B3725251, Traes_6AL_262C70465, Traes_6AL_288540CF3, Traes_6AL_29856130A, Traes_6AL_29B8397E8, Traes_6AL_2A069F86D, Traes_6AL_2A11939F7, Traes_6AL_2A1DD517B, Traes_6AL_2A24034C2, Traes_6AL_2BCFD87FE, Traes_6AL_2C2044E42, Traes_6AL_2C6471F13, Traes_6AL_2D4D9969E, Traes_6AL_2FD2D5BF2, Traes_6AL_30A8B8D00, Traes_6AL_30EFE7CEB, Traes_6AL_31CD627F7,
Traes_6AL_33DE178C5, Traes_6AL_340DE8AC9, Traes_6AL_34716ED00, Traes_6AL_34DB986AA, Traes_6AL_34E9B21F7, Traes_6AL_34FD736F3, Traes_6AL_3584D7C8A, Traes_6AL_36AB0312C, Traes_6AL_36AE1B4CF, Traes_6AL_36AE1B4CF1, Traes_6AL_36F501F5F, Traes_6AL_3758237C8, Traes_6AL_381984A34, Traes_6AL_38832ED35, Traes_6AL_393C6B853, Traes_6AL_3964EC50D, Traes_6AL_398BE16B9, Traes_6AL_3A32237CC, Traes_6AL_3A8E5DF49, Traes_6AL_3B065D38A, Traes_6AL_3C3FF0520, Traes_6AL_3C54FC349, Traes_6AL_3C8F22624, Traes_6AL_3C96C6BAD, Traes_6AL_3D3A17B74,
Traes_6AL_3E71738721, Traes_6AL_3E91D172B, Traes_6AL_40260C234, Traes_6AL_4048F89A6, Traes_6AL_41117B11A, Traes_6AL_41323EB3D, Traes_6AL_426F62AE6, Traes_6AL_43B8782E6, Traes_6AL_451F0395B, Traes_6AL_45504B16E, Traes_6AL_45AADCA03, Traes_6AL_461C9D776, Traes_6AL_477C798AB, Traes_6AL_47C53F633, Traes_6AL_48695929C, Traes_6AL_4986D4968, Traes_6AL_49C5CAACE, Traes_6AL_4ACB2738B, Traes_6AL_4C16A8749, Traes_6AL_4C35F955D, Traes_6AL_4C5603165, Traes_6AL_4DD40E478, Traes_6AL_4EDDD1A2D, Traes_6AL_504995FB7, Traes_6AL_50F1E1AF4,
Traes_6AL_511D4F7E3, Traes_6AL_515A1E7B3, Traes_6AL_5537AC81D, Traes_6AL_557F07059, Traes_6AL_55DCB41C2, Traes_6AL_55F19F0C7, Traes_6AL_5621E20EA, Traes_6AL_568AC5CAB, Traes_6AL_56964CC95, Traes_6AL_569E20972, Traes_6AL_575EEA60C, Traes_6AL_58B6B7319, Traes_6AL_5961F532B, Traes_6AL_597560964, Traes_6AL_598053351, Traes_6AL_5ADE59E0F, Traes_6AL_5B119273B, Traes_6AL_5B119273B1, Traes_6AL_5B4E3D226, Traes_6AL_5B8A6733E, Traes_6AL_5BC753680, Traes_6AL_5C7C20CAB, Traes_6AL_5DB26D9A4, Traes_6AL_5DF4A5674, Traes_6AL_5E2427983,
Traes_6AL_5E8154BE8, Traes_6AL_5ECBF42F8, Traes_6AL_6007C29A2, Traes_6AL_6099A61F0, Traes_6AL_60E7A9254, Traes_6AL_61011E60D, Traes_6AL_6239EF6E0, Traes_6AL_628DE412B, Traes_6AL_62A161E0F, Traes_6AL_6518BC798, Traes_6AL_652E2B375, Traes_6AL_66053907E, Traes_6AL_677FC7EEE, Traes_6AL_67ED9DB4D, Traes_6AL_69AEDA2BE, Traes_6AL_69D1A2A38, Traes_6AL_6A363ED85, Traes_6AL_6C04F90EB, Traes_6AL_6C360062D, Traes_6AL_6C41FBE28, Traes_6AL_6D92F1CFE, Traes_6AL_6DB42F289, Traes_6AL_6E02381E9, Traes_6AL_6E13BE581, Traes_6AL_6E6C380B9,
Traes_6AL_6E7FFF693, Traes_6AL_6E8059B81, Traes_6AL_6E912E340, Traes_6AL_6EB10C68E, Traes_6AL_6FC4D50DA, Traes_6AL_70042AA23, Traes_6AL_708A5332C, Traes_6AL_710BC3192, Traes_6AL_72131B201, Traes_6AL_7251A188A, Traes_6AL_73E54964D, Traes_6AL_763D3A3AD, Traes_6AL_763EE2AED, Traes_6AL_76FD43B75, Traes_6AL_779D5240A, Traes_6AL_78AB6A5EB, Traes_6AL_795BA7DAC, Traes_6AL_79A8397C3, Traes_6AL_7C52ECD20, Traes_6AL_7CCBA3120, Traes_6AL_7D4720127, Traes_6AL_7D4E8D754, Traes_6AL_7D53B4542, Traes_6AL_7D69E6764, Traes_6AL_7DF57A1F6,
Traes_6AL_7E0CFDC3C, Traes_6AL_7F48E26F0, Traes_6AL_7FA33408C, Traes_6AL_809622B44, Traes_6AL_836050D63, Traes_6AL_842E10085, Traes_6AL_84BED0738, Traes_6AL_8612368D3, Traes_6AL_86CD2C27C, Traes_6AL_87242E351, Traes_6AL_873153BA3, Traes_6AL_8742D750F, Traes_6AL_87B0AE20A, Traes_6AL_88D3529CF, Traes_6AL_89BA7115C, Traes_6AL_8A3670D39, Traes_6AL_8A8F5496F, Traes_6AL_8AF8A89EC, Traes_6AL_8B4245B37, Traes_6AL_8C7AD9FA0, Traes_6AL_8C94AE87C, Traes_6AL_8D8EA925B, Traes_6AL_8DA9E7306, Traes_6AL_8DF6A3F37, Traes_6AL_8E3293C90,
Traes_6AL_8E665D0BD, Traes_6AL_8FC06D15D, Traes_6AL_8FF2D8A51, Traes_6AL_9048CDB12, Traes_6AL_904D2D9AB, Traes_6AL_9076F97A1, Traes_6AL_90FA34A37, Traes_6AL_915D7F32D, Traes_6AL_9181632DA1, Traes_6AL_91A76CBCC, Traes_6AL_91CBF9753, Traes_6AL_91F3E548F, Traes_6AL_92682686B, Traes_6AL_929BBB43C, Traes_6AL_9354B9BF5, Traes_6AL_9354B9BF51, Traes_6AL_93AC615D8, Traes_6AL_93B0582A9, Traes_6AL_93E30EF31, Traes_6AL_93EDE3711, Traes_6AL_9519B4574, Traes_6AL_95D25737E, Traes_6AL_97788AE61, Traes_6AL_977A93A62, Traes_6AL_97FD8CDCC,
Traes_6AL_9AC15F055, Traes_6AL_9AC9EDDFC, Traes_6AL_9B7298275, Traes_6AL_9BE329F8C, Traes_6AL_9BF75CFC9, Traes_6AL_9C9D677D4, Traes_6AL_9D8BA2351, Traes_6AL_9E54AE54E, Traes_6AL_9EC867CD4, Traes_6AL_9FF64B7F1, Traes_6AL_A104F5F9E, Traes_6AL_A1A99719B, Traes_6AL_A25773898, Traes_6AL_A31E20493, Traes_6AL_A49A6DF9A, Traes_6AL_A4D470E1A, Traes_6AL_A5BC1D4B4, Traes_6AL_A5C74F8BD, Traes_6AL_A64AF540C, Traes_6AL_A6F7558DC, Traes_6AL_A93C6F2FC, Traes_6AL_AC722C2B6, Traes_6AL_AC7FC445B, Traes_6AL_AD1AE3C44, Traes_6AL_AD42E43FB,
Traes_6AL_AE08884BC, Traes_6AL_AEACFAAA3, Traes_6AL_B013D8936, Traes_6AL_B13BFCFF8, Traes_6AL_B272C86BE, Traes_6AL_B41FCBCBB, Traes_6AL_B5378EFF4, Traes_6AL_B5696E73D, Traes_6AL_B5D4C3A49, Traes_6AL_B5FCB7272, Traes_6AL_B5FCB72721, Traes_6AL_B8DCB2D56, Traes_6AL_B92597EA9, Traes_6AL_BA6D81FBD, Traes_6AL_BB7C252FB, Traes_6AL_BB7C252FB1, Traes_6AL_BCFC7E2BE1, Traes_6AL_BD669CA4B, Traes_6AL_BD69542B7, Traes_6AL_BF5881C41, Traes_6AL_BF5881C411, Traes_6AL_BFB21AE09, Traes_6AL_BFEEFB9EF, Traes_6AL_BFF9BD51D, Traes_6AL_C0A206F62,
Traes_6AL_C141DEE3A, Traes_6AL_C1941877C, Traes_6AL_C6915F8271, Traes_6AL_C69C4B612, Traes_6AL_C8DFF7384, Traes_6AL_CACE71FF7, Traes_6AL_CB9D4A93B, Traes_6AL_CBEB6C832, Traes_6AL_CD2780FD6, Traes_6AL_CD50194CC, Traes_6AL_CDC715B50, Traes_6AL_CDE3F1837, Traes_6AL_CFC7B61F3, Traes_6AL_CFD285194, Traes_6AL_D0239FC38, Traes_6AL_D031DC544, Traes_6AL_D0C41942F, Traes_6AL_D0DAF923E, Traes_6AL_D10E3946B, Traes_6AL_D11827106, Traes_6AL_D11B1B132, Traes_6AL_D153AC732, Traes_6AL_D1DF94066, Traes_6AL_D1F8AEED5, Traes_6AL_D2DD54576,
Traes_6AL_D304A3C3B, Traes_6AL_D3D7214F1, Traes_6AL_D4118DE08, Traes_6AL_D51D8E06E, Traes_6AL_D6045E37C, Traes_6AL_D6553A9CA, Traes_6AL_D76E4743E, Traes_6AL_D7BCBDB26, Traes_6AL_D8A91F983, Traes_6AL_D9048CBB3, Traes_6AL_D9F398420, Traes_6AL_DA6517585, Traes_6AL_DB9F9FA25, Traes_6AL_DCA52F772, Traes_6AL_DD81E0037, Traes_6AL_DDE12F8D0, Traes_6AL_DEC1040CE, Traes_6AL_DF39369C9, Traes_6AL_DF6863EF7, Traes_6AL_E10DDF041, Traes_6AL_E1137B391, Traes_6AL_E1813DAB5, Traes_6AL_E28C6D70E1, Traes_6AL_E43079FB9, Traes_6AL_E52391926,
Traes_6AL_E5D8E7516, Traes_6AL_E63810ED5, Traes_6AL_E6FB667C1, Traes_6AL_E6FB667C11, Traes_6AL_E6FB667C12, Traes_6AL_E75EEA743, Traes_6AL_E9693C7F1, Traes_6AL_E970EFE60, Traes_6AL_EB83CBF47, Traes_6AL_EBF361E1D, Traes_6AL_ECDA17A45, Traes_6AL_ECEBD0B92, Traes_6AL_EDE705DBA, Traes_6AL_EEA5F4238, Traes_6AL_EF2EE0BB4, Traes_6AL_F08685AC5, Traes_6AL_F0CE639CF, Traes_6AL_F1B828A1F, Traes_6AL_F46F74A23, Traes_6AL_F587317F4, Traes_6AL_F5BFFCA3E, Traes_6AL_F6046C3EB, Traes_6AL_F6620C224, Traes_6AL_F7400625D, Traes_6AL_F774BD97D,
Traes_6AL_F7F6780F5, Traes_6AL_F7FCB9C03, Traes_6AL_F80E569D0, Traes_6AL_F960C1601, Traes_6AL_F996AECD9, Traes_6AL_FA5BEA383, Traes_6AL_FDE3C3877, Traes_6AL_FF3702176, Traes_6AS_007C8E007, Traes_6AS_026FEB41A, Traes_6AS_05309C728, Traes_6AS_06129A27E, Traes_6AS_06AD3375F, Traes_6AS_06B298DCD, Traes_6AS_06B794C38, Traes_6AS_073DEE100, Traes_6AS_07C7F2F42, Traes_6AS_07DD29772, Traes_6AS_083DAD616, Traes_6AS_08A8E7E5C, Traes_6AS_08ADDC621, Traes_6AS_0A9F83AC3, Traes_6AS_0CD8379D0, Traes_6AS_0E1CF2A88, Traes_6AS_0E1CF2A881,
Traes_6AS_0E332AE32, Traes_6AS_0F84F5706, Traes_6AS_0F9042D13, Traes_6AS_0FDBBF9E9, Traes_6AS_10B010E36, Traes_6AS_10B534858, Traes_6AS_118612103, Traes_6AS_12868938A, Traes_6AS_12FF32A6E, Traes_6AS_1496A7825, Traes_6AS_15C1E6F18, Traes_6AS_17FE76C4F, Traes_6AS_18398F328, Traes_6AS_1A94E971B, Traes_6AS_1B66DFC37, Traes_6AS_1BCEA0268, Traes_6AS_1BF082306, Traes_6AS_1BF0823061, Traes_6AS_1C6AE9990, Traes_6AS_1CD9C09DD, Traes_6AS_1DE6C21B8, Traes_6AS_1E524A2D6, Traes_6AS_1EF252E0A, Traes_6AS_1FB5A49D7, Traes_6AS_2090CB167,
Traes_6AS_22B81927D, Traes_6AS_2443AA073, Traes_6AS_245C65760, Traes_6AS_24D438142, Traes_6AS_250963105, Traes_6AS_262C70465, Traes_6AS_26E908F59, Traes_6AS_2743E2F32, Traes_6AS_2941E06A0, Traes_6AS_297668589, Traes_6AS_29B3E9858, Traes_6AS_29D99BF7C, Traes_6AS_2AA3C8CDE, Traes_6AS_2AA7024FD, Traes_6AS_2B6BE4B40, Traes_6AS_2B85F4104, Traes_6AS_2CAE778D1, Traes_6AS_2DE08CA85, Traes_6AS_2E6F75FB3, Traes_6AS_2EE9D7E62, Traes_6AS_2FC18A5B9, Traes_6AS_2FEC483D4, Traes_6AS_30641198E1, Traes_6AS_3083D6F3A, Traes_6AS_32287EA71,
Traes_6AS_32EA70AD5, Traes_6AS_32F340D1C, Traes_6AS_33F61B348, Traes_6AS_3470A0E8E, Traes_6AS_34B9AB1E2, Traes_6AS_356183EC7, Traes_6AS_35FD7236D, Traes_6AS_36EAEADDD, Traes_6AS_37008F637, Traes_6AS_375237984, Traes_6AS_381974C85, Traes_6AS_38199805A, Traes_6AS_3848A9A73, Traes_6AS_38926D594, Traes_6AS_3919B7243, Traes_6AS_39667BBA9, Traes_6AS_399A3276A, Traes_6AS_39A670AE6, Traes_6AS_3A8E07254, Traes_6AS_3AC3DD191, Traes_6AS_3AFC735F7, Traes_6AS_3BB0C3778, Traes_6AS_3D002A9AF, Traes_6AS_3DD074B5D, Traes_6AS_3E4A387BF,
Traes_6AS_402C434EB, Traes_6AS_4106E8E28, Traes_6AS_428546CD6, Traes_6AS_448C7608C, Traes_6AS_45F232F62, Traes_6AS_46D5BC324, Traes_6AS_48B701BB41, Traes_6AS_4976A9260, Traes_6AS_49C596B08, Traes_6AS_4A7414EA9, Traes_6AS_4B3A82000, Traes_6AS_4B9F0CBBF, Traes_6AS_4BC1DE504, Traes_6AS_4BFFE9576, Traes_6AS_4C1B86FEF, Traes_6AS_4C5D39772, Traes_6AS_4E58E5E29, Traes_6AS_4F0EAD407, Traes_6AS_4F1B79892, Traes_6AS_4F35889C0, Traes_6AS_5133A3E43, Traes_6AS_537A6900F, Traes_6AS_53820180A, Traes_6AS_539B381F1, Traes_6AS_54A2DE67D,
Traes_6AS_5536BF1A6, Traes_6AS_5562B97F7, Traes_6AS_559BB058F, Traes_6AS_568C2E194, Traes_6AS_5896DC565, Traes_6AS_58D403D66, Traes_6AS_5A2E2A058, Traes_6AS_5B414F54C, Traes_6AS_5BDA94A31, Traes_6AS_5DD54182D, Traes_6AS_5F8725CDA, Traes_6AS_603AABD47, Traes_6AS_606EE58D3, Traes_6AS_615C6B0DB, Traes_6AS_61729BC43, Traes_6AS_61E9CAE10, Traes_6AS_631DC4B4E, Traes_6AS_631DC4B4E1, Traes_6AS_63E14DFFC, Traes_6AS_6612DF8D7, Traes_6AS_6618A2CE8, Traes_6AS_663ECDFB13, Traes_6AS_66B61873E, Traes_6AS_66DA47CC7, Traes_6AS_6700F0D26,
Traes_6AS_674971763, Traes_6AS_68775100B, Traes_6AS_68E7D6C38, Traes_6AS_68F131CA5, Traes_6AS_6AD68B204, Traes_6AS_6BA12C9D9, Traes_6AS_6BA4A35BE, Traes_6AS_6BD95451E, Traes_6AS_6C8020BD6, Traes_6AS_6D610A566, Traes_6AS_6DE9185A5, Traes_6AS_6EDAF3074, Traes_6AS_6FA5B0DA3, Traes_6AS_706F252FA, Traes_6AS_709C99BD1, Traes_6AS_710E62055, Traes_6AS_715991C12, Traes_6AS_7185BCD7E, Traes_6AS_730ED4A10, Traes_6AS_738B1448E, Traes_6AS_73C8A242E, Traes_6AS_73FD25F55, Traes_6AS_75C642805, Traes_6AS_75C6428051, Traes_6AS_75E204F85,
Traes_6AS_760F5B9E1, Traes_6AS_772C8486E, Traes_6AS_78353A44F, Traes_6AS_79F1082E8, Traes_6AS_7A5C4DFFF, Traes_6AS_7B7540F6D, Traes_6AS_7C785BA32, Traes_6AS_7C8FCB02B, Traes_6AS_7D9BD122A, Traes_6AS_7DFA8A09B, Traes_6AS_808CCDCE1, Traes_6AS_81364095B, Traes_6AS_82557EFF6, Traes_6AS_85133E85F, Traes_6AS_867A17B5B, Traes_6AS_87BF09639, Traes_6AS_88F0CBEC0, Traes_6AS_8AE59E7D9, Traes_6AS_8B3190A99, Traes_6AS_8B33EAD19, Traes_6AS_8B34E3540, Traes_6AS_8B3505BEC, Traes_6AS_8B8229CC6, Traes_6AS_8C0D1110B, Traes_6AS_8D09E170B,
Traes_6AS_8D2111A83, Traes_6AS_8DF66BB71, Traes_6AS_8F6522734, Traes_6AS_8FA295ED4, Traes_6AS_8FFD6CC72, Traes_6AS_90A5682D3, Traes_6AS_90AC9B565, Traes_6AS_90F08A231, Traes_6AS_915BE7DE1, Traes_6AS_9294B8A02, Traes_6AS_937947808, Traes_6AS_93815D497, Traes_6AS_9557563D1, Traes_6AS_9596E4B58, Traes_6AS_95E320D93, Traes_6AS_962A69A8F, Traes_6AS_97F4D73A5, Traes_6AS_982428823, Traes_6AS_98F14BDD1, Traes_6AS_9AC3A8369, Traes_6AS_9C1448815, Traes_6AS_9C46FA129, Traes_6AS_9E62F9CBC, Traes_6AS_9E700E538, Traes_6AS_A00425DAD,
Traes_6AS_A00425DAD1, Traes_6AS_A036D6C5B, Traes_6AS_A0537B100, Traes_6AS_A07F8480F, Traes_6AS_A1915D008, Traes_6AS_A2EAE01C1, Traes_6AS_A34A8593D, Traes_6AS_A370BFAC0, Traes_6AS_A42E71A00, Traes_6AS_A4F46DED6, Traes_6AS_A92DEAA15, Traes_6AS_A938111EE, Traes_6AS_ABAB7D00C, Traes_6AS_AD1AE3C44, Traes_6AS_ADF006B87, Traes_6AS_AE16EFFA8, Traes_6AS_AE7376F74, Traes_6AS_AF1D10B40, Traes_6AS_AF2053B40, Traes_6AS_AF8F7FABF, Traes_6AS_AFF47E71C, Traes_6AS_B0AD88329, Traes_6AS_B0C62BBB8, Traes_6AS_B0C8CD0E5, Traes_6AS_B1E4A3FAB,
Traes_6AS_B24138E62, Traes_6AS_B24E1F1F5, Traes_6AS_B2526D636, Traes_6AS_B498043B1, Traes_6AS_B4F412249, Traes_6AS_B5ED3BA5B, Traes_6AS_B9DF5ACD8, Traes_6AS_BA49713CC, Traes_6AS_BA6B25C1B, Traes_6AS_BAB3B9D53, Traes_6AS_BBECF977C, Traes_6AS_BBF3A134B, Traes_6AS_BBFCFD084, Traes_6AS_BC0BD9D84, Traes_6AS_BDB3A336E, Traes_6AS_BFE147437, Traes_6AS_C06FBD883, Traes_6AS_C0CDA6A86, Traes_6AS_C2D8EED86, Traes_6AS_C4E6D746E, Traes_6AS_C569696AC, Traes_6AS_C6FA837C9, Traes_6AS_C7465AE93, Traes_6AS_C79E58954, Traes_6AS_C80062CDC,
Traes_6AS_C9009F3CD, Traes_6AS_CB50110091, Traes_6AS_CB666B0F4, Traes_6AS_CC359554D, Traes_6AS_CC42F106A, Traes_6AS_CC5E41F10, Traes_6AS_CC8B21340, Traes_6AS_CD1841D05, Traes_6AS_CE8BAAE7A, Traes_6AS_CEFF2587B, Traes_6AS_CF374995B, Traes_6AS_D000E8364, Traes_6AS_D067A9858, Traes_6AS_D0F19C2BA, Traes_6AS_D1FB64A8B, Traes_6AS_D32275D6C, Traes_6AS_D4F07976C, Traes_6AS_D537A116B, Traes_6AS_D6B667559, Traes_6AS_D6C1075A5, Traes_6AS_D6F29FCB0, Traes_6AS_D7528CBFE, Traes_6AS_D81B63B06, Traes_6AS_D81ED78CF, Traes_6AS_D902F1E42,
Traes_6AS_D90898F66, Traes_6AS_DA75BB1FD, Traes_6AS_DBB035D55, Traes_6AS_DC135FB74, Traes_6AS_DEDD8200D, Traes_6AS_DEFD8B914, Traes_6AS_DF353C569, Traes_6AS_DF6C22BF3, Traes_6AS_E078DC3251, Traes_6AS_E0F13EA38, Traes_6AS_E20E96E31, Traes_6AS_E2FA0D8B2, Traes_6AS_E400C68F4, Traes_6AS_E535B21AB, Traes_6AS_E5606A01C, Traes_6AS_E600231F2, Traes_6AS_E690A27CA, Traes_6AS_E71C497AB, Traes_6AS_E7826A295, Traes_6AS_E89EE5F07, Traes_6AS_E8AEEB7F7, Traes_6AS_EA503E59F, Traes_6AS_EBADF37C7, Traes_6AS_EC960DF58, Traes_6AS_ECF56A55D,
Traes_6AS_ED9A37D0D, Traes_6AS_EE0AB7C42, Traes_6AS_EE0AB7C421, Traes_6AS_EE8BA0A57, Traes_6AS_EE8C37602, Traes_6AS_EEEC60A4E, Traes_6AS_F061F607E, Traes_6AS_F10B21F26, Traes_6AS_F23158B25, Traes_6AS_F3013A931, Traes_6AS_F322CBE97, Traes_6AS_F328F7C26, Traes_6AS_F33E1D99F, Traes_6AS_F3596B2FB1, Traes_6AS_F3D944FFD, Traes_6AS_F489CFAC9, Traes_6AS_F524E066A, Traes_6AS_F7B50CFC6, Traes_6AS_F7B50CFC61, Traes_6AS_F8B0BC10E, Traes_6AS_F9782BB9F, Traes_6AS_FA70B544D, Traes_6AS_FAA9BCE1D1, Traes_6AS_FAC8A0FF2, Traes_6AS_FB1249AB4,
Traes_6AS_FB1588C01, Traes_6AS_FBBCFBCB0, Traes_6AS_FCFE7953F, Traes_6AS_FD8F6B539, Traes_6AS_FE95E87E9, Traes_6AS_FE95E87E91, Traes_6AS_FEB8AED13, Traes_6AS_FEF580AB0, Traes_6BL_017F7FCF8, Traes_6BL_03CE8DD73, Traes_6BL_060DBFA6B, Traes_6BL_077C91EAE, Traes_6BL_07DC39DAC, Traes_6BL_080A406A3, Traes_6BL_090822FBB, Traes_6BL_0ABE8CC79, Traes_6BL_0E9A2157D, Traes_6BL_0FE40D887, Traes_6BL_10A30F5AE, Traes_6BL_11100D2AF, Traes_6BL_1131A1928, Traes_6BL_116641644, Traes_6BL_11F8FEAFB, Traes_6BL_120F0BB1B, Traes_6BL_137DA6DE1,
Traes_6BL_138A992CC, Traes_6BL_138BFF42C, Traes_6BL_14D4790B3, Traes_6BL_1522620BB, Traes_6BL_18A3A5561, Traes_6BL_1A31159F3, Traes_6BL_1B1EC5B33, Traes_6BL_2077548C0, Traes_6BL_2103D4D26, Traes_6BL_214CA3A04, Traes_6BL_22515EB16, Traes_6BL_245C0396E, Traes_6BL_25C26BDFC, Traes_6BL_262C70465, Traes_6BL_262C704651, Traes_6BL_27A11A6C1, Traes_6BL_28EDD7B10, Traes_6BL_29FFC7D65, Traes_6BL_2B62D1458, Traes_6BL_2B67C5E30, Traes_6BL_2B7CA3A9E, Traes_6BL_2CABEEE14, Traes_6BL_2F2381640, Traes_6BL_2F23A82D9, Traes_6BL_30EFB4704,
Traes_6BL_332627FA2, Traes_6BL_35C21785E, Traes_6BL_3629424EE, Traes_6BL_393B2508F, Traes_6BL_39C1D2EBF, Traes_6BL_3A03B35E5, Traes_6BL_3AD5F27D4, Traes_6BL_3BE1AC22A, Traes_6BL_3C3B0622A, Traes_6BL_3D9112880, Traes_6BL_403EAB3F1, Traes_6BL_4050467AC, Traes_6BL_4050467AC1, Traes_6BL_40826B32F, Traes_6BL_415F13B1D, Traes_6BL_41BE07449, Traes_6BL_42F50C373, Traes_6BL_4347CCA43, Traes_6BL_44939509A, Traes_6BL_455AC0A16, Traes_6BL_466BC45E9, Traes_6BL_4699F1051, Traes_6BL_49FC138B5, Traes_6BL_4A17F7221, Traes_6BL_4AECACB3F,
Traes_6BL_4B189C2D11, Traes_6BL_4C6B99385, Traes_6BL_4CE374F74, Traes_6BL_4D9C6410F, Traes_6BL_4EF1540EC, Traes_6BL_4F5673AD8, Traes_6BL_5397EA999, Traes_6BL_55882F049, Traes_6BL_568959636, Traes_6BL_56A20163D, Traes_6BL_59FD7B5E5, Traes_6BL_5A21AE5C4, Traes_6BL_5AADEF8D0, Traes_6BL_5E211AB35, Traes_6BL_5E333EE501, Traes_6BL_621AF090C, Traes_6BL_65A2016A4, Traes_6BL_66FD0EC1D, Traes_6BL_679A7C4BD, Traes_6BL_67CBF966F, Traes_6BL_6851E2F7F, Traes_6BL_6AADEE374, Traes_6BL_6C45F77A3, Traes_6BL_6CA9DA942, Traes_6BL_6D1E03CE4,
Traes_6BL_6F0220A15, Traes_6BL_6F3D757B2, Traes_6BL_713065E37, Traes_6BL_71B7F23DE, Traes_6BL_71E5A9F3D, Traes_6BL_738BF6BBD, Traes_6BL_748AF1841, Traes_6BL_74F0354C6, Traes_6BL_753655AF8, Traes_6BL_7546CCA0E, Traes_6BL_7566CB70B, Traes_6BL_75672CD15, Traes_6BL_75B7DECF1, Traes_6BL_76C2C2F3A, Traes_6BL_77650F24A, Traes_6BL_7863DA66A, Traes_6BL_78A591A4F, Traes_6BL_792759E85, Traes_6BL_7A33EADA3, Traes_6BL_7CBA6413B, Traes_6BL_7D54627BB, Traes_6BL_7D5B2DA20, Traes_6BL_7E2D1D34C, Traes_6BL_7EBA15B04, Traes_6BL_813DE2215,
Traes_6BL_817AC76D6, Traes_6BL_81E60BF7D, Traes_6BL_839852A89, Traes_6BL_85B762F11, Traes_6BL_86A5FC922, Traes_6BL_891A1BAAE, Traes_6BL_892957004, Traes_6BL_8983D9CAE, Traes_6BL_8AAA3EBB3, Traes_6BL_8BE7AE308, Traes_6BL_8C1068E9C, Traes_6BL_8C627516C, Traes_6BL_8E1F6A421, Traes_6BL_8E897C3DD, Traes_6BL_8ED89F129, Traes_6BL_91C7D3A7C, Traes_6BL_93357D848, Traes_6BL_936B5B999, Traes_6BL_9478CD04B, Traes_6BL_94AD4F8DF, Traes_6BL_94AD4F8DF1, Traes_6BL_951C70438, Traes_6BL_953171851, Traes_6BL_954FB028C, Traes_6BL_9595149EA,
Traes_6BL_9596D8912, Traes_6BL_96D10390B, Traes_6BL_978F3093D, Traes_6BL_98D422821, Traes_6BL_99F790D57, Traes_6BL_9A7FF8A83, Traes_6BL_9ACF2DC77, Traes_6BL_9BF947134, Traes_6BL_9BF9471341, Traes_6BL_9BF9471342, Traes_6BL_9E01AC75F, Traes_6BL_9F15653EC, Traes_6BL_A029EA67E, Traes_6BL_A163BB985, Traes_6BL_A169A3ECB, Traes_6BL_A249C5417, Traes_6BL_A27A0FC06, Traes_6BL_A2F001CEF, Traes_6BL_A5FD9FCB7, Traes_6BL_A66A6DCB2, Traes_6BL_A7AAD1D4F, Traes_6BL_A8357C565, Traes_6BL_A8A2C574A, Traes_6BL_A8A9A2308, Traes_6BL_A95305C99,
Traes_6BL_A95305C991, Traes_6BL_A95D82BE3, Traes_6BL_AA0AC338E, Traes_6BL_AD6F07421, Traes_6BL_ADE1875EF, Traes_6BL_AE30312EA, Traes_6BL_AEC9A661A, Traes_6BL_B182ED769, Traes_6BL_B28AE8FC6, Traes_6BL_B3516091E, Traes_6BL_B5F9019C7, Traes_6BL_B78FDD71D, Traes_6BL_B841291A8, Traes_6BL_B852BCA87, Traes_6BL_BA5DD1806, Traes_6BL_BB004AB8B, Traes_6BL_BBAB49AFF, Traes_6BL_BE3B778F6, Traes_6BL_BF56E41E9, Traes_6BL_BF811BFE6, Traes_6BL_C021CF1A9, Traes_6BL_C1DD2426D, Traes_6BL_C31555896, Traes_6BL_C35BA7813, Traes_6BL_C37833CB8,
Traes_6BL_C63466CC3, Traes_6BL_C64C879EF, Traes_6BL_C6765BF18, Traes_6BL_C85B047AA, Traes_6BL_CB82A5A65, Traes_6BL_CB9510517, Traes_6BL_CD3A4B6E4, Traes_6BL_CE57C013E, Traes_6BL_CE5E65186, Traes_6BL_CE9FF206C, Traes_6BL_D00F04562, Traes_6BL_D08076F58, Traes_6BL_D3C5D9675, Traes_6BL_D46A1B676, Traes_6BL_D4C88549F, Traes_6BL_D68710514, Traes_6BL_D6CCFBDDC, Traes_6BL_D6D2C4E2C, Traes_6BL_D78FA7860, Traes_6BL_D7EFA2F18, Traes_6BL_D8E2982A8, Traes_6BL_D8FEE918A, Traes_6BL_D978CA89A, Traes_6BL_D9A03B5CC, Traes_6BL_DB331FEAE,
Traes_6BL_DBB55C8E1, Traes_6BL_DBB55C8E11, Traes_6BL_DC2584EF5, Traes_6BL_DF9519C97, Traes_6BL_E02BC2501, Traes_6BL_E02C54E2C, Traes_6BL_E15DCC235, Traes_6BL_E184FA5D4, Traes_6BL_E486D0E41, Traes_6BL_E4BD22598, Traes_6BL_E6ECAAF0B, Traes_6BL_E8A304ECD, Traes_6BL_E8F3B2953, Traes_6BL_E99D9A30B, Traes_6BL_EB62B28F2, Traes_6BL_EF329C360, Traes_6BL_EFB7FE3FA, Traes_6BL_F027ABE68, Traes_6BL_F03DF2949, Traes_6BL_F1ED198E2, Traes_6BL_F24527DB6, Traes_6BL_F2603DC80, Traes_6BL_F27927943, Traes_6BL_F330E7BCB, Traes_6BL_F4F4DC40A,
Traes_6BL_F5889C649, Traes_6BL_F64D92B02, Traes_6BL_F94FF5D65, Traes_6BL_FDE8142C8, Traes_6BL_FF0B1BE07, Traes_6BL_FF26CBFBF, Traes_6BS_02267D6FC, Traes_6BS_04456A8F7, Traes_6BS_04D7C6A64, Traes_6BS_0713FA0D8, Traes_6BS_080DBDAF0, Traes_6BS_099E831C7, Traes_6BS_0A0D4935D, Traes_6BS_0AB25036B, Traes_6BS_0FA160F34, Traes_6BS_1032BE6CB, Traes_6BS_145BE5143, Traes_6BS_158AAAEF7, Traes_6BS_161E1BDCF, Traes_6BS_193FC8B1F, Traes_6BS_1A677D614, Traes_6BS_1FABBF2CF, Traes_6BS_2269F8DB3, Traes_6BS_24A6FE302, Traes_6BS_25CE20434,
Traes_6BS_262C70465, Traes_6BS_262C704651, Traes_6BS_262C704652, Traes_6BS_27BE3E745, Traes_6BS_28AEA3020, Traes_6BS_29E7E8B17, Traes_6BS_2AC1BC85E, Traes_6BS_300536B67, Traes_6BS_302BCA824, Traes_6BS_32AE3B31C, Traes_6BS_32CB3FA67, Traes_6BS_338CD771C, Traes_6BS_348308070, Traes_6BS_3A0B8082F, Traes_6BS_3B2BAA846, Traes_6BS_3D0FE96AC, Traes_6BS_3D32867ED, Traes_6BS_3F834A720, Traes_6BS_40021EC26, Traes_6BS_40260C234, Traes_6BS_415188374, Traes_6BS_41A8BCF53, Traes_6BS_4235AFA5D, Traes_6BS_460814030, Traes_6BS_4984B5639,
Traes_6BS_4B4E9338A, Traes_6BS_4F10EAF69, Traes_6BS_5275ED370, Traes_6BS_562BA5C37, Traes_6BS_5790FB139, Traes_6BS_5873489FD, Traes_6BS_59997C24A, Traes_6BS_5A4C268AE, Traes_6BS_5A782867F, Traes_6BS_5FDCAC5AC, Traes_6BS_6098E9514, Traes_6BS_612E85484, Traes_6BS_63501534A, Traes_6BS_64BFB1CE6, Traes_6BS_65484B795, Traes_6BS_678D90F4F, Traes_6BS_6AD4D0459, Traes_6BS_6ED53953A, Traes_6BS_6F8B79003, Traes_6BS_736D95F6C1, Traes_6BS_7388DE5F9, Traes_6BS_7404F6F2D, Traes_6BS_746041E12, Traes_6BS_757777328, Traes_6BS_77D8DE4BC,
Traes_6BS_7800EA2AE, Traes_6BS_7889E6688, Traes_6BS_78FE25CD9, Traes_6BS_7D4074F2D, Traes_6BS_7DB8C5886, Traes_6BS_82FF0B210, Traes_6BS_837B607E0, Traes_6BS_83EAC5FBE, Traes_6BS_8623F45E9, Traes_6BS_8710F1CEE, Traes_6BS_89B173535, Traes_6BS_8E1F34884, Traes_6BS_8F1EC63B9, Traes_6BS_8FD706381, Traes_6BS_940574472, Traes_6BS_96BBFCC97, Traes_6BS_9752E1BBC, Traes_6BS_996655974, Traes_6BS_9A9B26465, Traes_6BS_9C1D18AEC, Traes_6BS_9CAB8817E, Traes_6BS_9DFB8BB4D, Traes_6BS_9F3125299, Traes_6BS_A09EEDEA0, Traes_6BS_A0D0A76CD,
Traes_6BS_A2E9445E3, Traes_6BS_A462CA491, Traes_6BS_A4F1E63CE, Traes_6BS_A6B78A507, Traes_6BS_A6D7B4C7F, Traes_6BS_A7A690AA7, Traes_6BS_A8901EA1F, Traes_6BS_AA4762A4C, Traes_6BS_ACB64B4C3, Traes_6BS_ACDD0FD51, Traes_6BS_AD1AE3C44, Traes_6BS_AFEDB5738, Traes_6BS_B0CA820F9, Traes_6BS_B1952FFF1, Traes_6BS_B1F71BF1B, Traes_6BS_B38F89538, Traes_6BS_B6113415D, Traes_6BS_B7598F2A2, Traes_6BS_B7598F2A21, Traes_6BS_BEE0205A4, Traes_6BS_C097D4DD4, Traes_6BS_C494E14C6, Traes_6BS_C5082DF55, Traes_6BS_C58795CA4, Traes_6BS_C69E65B9E,
Traes_6BS_C730D1DDD, Traes_6BS_C730D1DDD1, Traes_6BS_C7A460631, Traes_6BS_C7B944DF6, Traes_6BS_C7E988ADB, Traes_6BS_CA0E2C9F2, Traes_6BS_CA8516D45, Traes_6BS_CC542CEA1, Traes_6BS_CC6F50B1D, Traes_6BS_CDF98F11F, Traes_6BS_D04B2E3A5, Traes_6BS_D0787AEE5, Traes_6BS_D1779449D, Traes_6BS_D285C4054, Traes_6BS_D2DEB1D51, Traes_6BS_D314BF61D, Traes_6BS_D830CEEF6, Traes_6BS_D84ECBD67, Traes_6BS_DD0A915FA, Traes_6BS_E0CB1E1A2, Traes_6BS_E1BD7C8E9, Traes_6BS_E323ECAC1, Traes_6BS_E3510E27A, Traes_6BS_E37737A1A, Traes_6BS_E38EF127F,
Traes_6BS_E666616D0, Traes_6BS_E6687F4BF, Traes_6BS_E84494038, Traes_6BS_E852ED1AE, Traes_6BS_E8BBBDB21, Traes_6BS_E986BF859, Traes_6BS_EAEA12107, Traes_6BS_EB342BBC6, Traes_6BS_EB9B0EC98, Traes_6BS_EB9B8BD78, Traes_6BS_EBCBE34CC, Traes_6BS_EC337C730, Traes_6BS_ED3820356, Traes_6BS_ED7D8307C, Traes_6BS_F162E72F8, Traes_6BS_F18477577, Traes_6BS_F2B8B4E55, Traes_6BS_F7467724F, Traes_6BS_F79D003C2, Traes_6BS_FAD6FC517, Traes_6BS_FB06D4612, Traes_6BS_FB5245BBE, Traes_6BS_FB876A866, Traes_6BS_FC2CB372F, Traes_6BS_FC3E73AC6,
Traes_6BS_FFAD6AAFB, Traes_6DL_00DC8C848, Traes_6DL_00F4706DF, Traes_6DL_010EBAF5D, Traes_6DL_01E9A5EC9, Traes_6DL_03A05A5D7, Traes_6DL_04F818D04, Traes_6DL_066298459, Traes_6DL_074DBBE24, Traes_6DL_080D71070, Traes_6DL_0859C8CB1, Traes_6DL_08C6ADEC7, Traes_6DL_0A0ABD677, Traes_6DL_0A1503D09, Traes_6DL_0A3413C41, Traes_6DL_0BB8C0273, Traes_6DL_0BE0B79D7, Traes_6DL_0C9A044AA, Traes_6DL_0DA34D3EF, Traes_6DL_0F2393F8E, Traes_6DL_0F326A0FA, Traes_6DL_1017C8EC5, Traes_6DL_10926529D, Traes_6DL_110BE5A52, Traes_6DL_114D4EE5A
